KBase model GCF_001308105.1, a genome-scale metabolic model of Persicobacter sp. JZB09: subsystems with one or two reactions
The model file names no subsystems; reactions are grouped by the subsystem or pathway that their identifiers have in BiGG, VMH, KEGG or MetaCyc, so a group may be only a fragment of its pathway.

Biosynthesis of siderophore group nonribosomal peptides
- H2O + Isochorismate => Pyruvate + 2,3-Dihydroxy-2,3-dihydrobenzoate in the cytosol. Isochorismate pyruvate-hydrolase (EC 3.3.2.1), encoded by AO081_RS11615.

Benzoate degradation
- NADP + (S)-3-Hydroxybutyryl-CoA <=> NADPH + H+ + Acetoacetyl-CoA in the cytosol. (S)-3-Hydroxybutanoyl-CoA:NADP+ oxidoreductase (EC 1.1.1.157), encoded by AO081_RS09475.

Cysteine Metabolism
- H2O + ATP + GTP + Sulfate <=> Phosphate + PPi + GDP + H+ + APS in the cytosol. Sulfate adenyltransferase, encoded by AO081_RS00345 and AO081_RS00350.
- H2S2O3 + O-Acetyl-L-serine + trdrd => Acetate + H+ + Sulfite + L-Cysteine + trdox in the cytosol. O3-acetyl-L-serine:thiosulfate 2-amino-2-carboxyethyltransferase (reducing, L-cysteine-forming) (EC 2.5.1.47, 2.5.1.49), encoded by AO081_RS13460 and AO081_RS02590.

superpathway of (Kdo)2-lipid A biosynthesis
- D-Arabinose5-phosphate <=> D-Ribulose5-phosphate in the cytosol. D-arabinose-5-phosphate aldose-ketose-isomerase (EC 5.3.1.13), encoded by AO081_RS05915.

(aminomethyl)phosphonate degradation
- H2O + PPi => 2 Phosphate + H+ in the cytosol. diphosphate phosphohydrolase (EC 3.6.1.1), encoded by AO081_RS24525.

Tyrosine metabolism
- 2-Hydroxyhepta-2,4-dienedioate => 2-Oxohept-3-enedioate in the cytosol. rxn02885 (EC 5.3.2.M1, 5.3.3.-), encoded by AO081_RS15625.

Methionine Metabolism
- L-Serine + Homocysteine <=> H2O + Cystathionine in the cytosol. L-Serine hydro-lyase (adding homocysteine) (EC 4.2.1.22), encoded by AO081_RS22950.

Taurine and hypotaurine metabolism
- ATP + Acetate <=> ADP + Acetylphosphate in the cytosol. ATP:acetate phosphotransferase (EC 2.7.2.1, 2.7.2.15), encoded by AO081_RS10230 and AO081_RS10225.
- Phosphate + Acetyl-CoA <=> CoA + Acetylphosphate in the cytosol. acetyl-CoA:phosphate acetyltransferase (EC 2.3.1.8), encoded by AO081_RS10240.

Transport, Vacuolar
- H2O [cytosol] => H2O [extracellular space]. H2Ot5, no gene assigned.
- L-Glutamate [extracellular space] + H+ [extracellular space] <=> L-Glutamate [cytosol] + H+ [cytosol]. GLUt2, encoded by AO081_RS04875 and AO081_RS25755.

Purine and Pyrimidine Biosynthesis
- S-Dihydroorotate + Menaquinone 8 => Orotate + Menaquinol 8 in the cytosol. dihydroorotic acid (menaquinone-8) (EC 1.3.3.1), encoded by AO081_RS06330.

poly(ribitol phosphate) wall teichoic acid biosynthesis I (B. subtilis)
- UDP-N-acetyl-D-mannosamine + Undecaprenyl diphospho N-acetyl-glucosamine <=> UDP + N-Acetyl-beta-D-mannosaminyl-1,4-N-acetyl-D- glucosaminyldiphosphoundecaprenol in the cytosol. UDP-N-acetyl-D-mannosamine:N-acetyl-beta-D-glucosaminyldiphosphoundecaprenol beta-1,4-N-acetylmannosaminyltransferase (EC 2.4.1.187), encoded by AO081_RS23755.

Cyanoamino acid metabolism
- L-Glutamate + L-3-Cyanoalanine <=> H2O + gamma-Glutamyl-beta-cyanoalanine in the cytosol. (5-Glutamyl)-peptide:amino-acid 5-glutamyltransferase (EC 2.3.2.2), encoded by AO081_RS16670.

catechol degradation to beta-ketoadipate
- Muconolactone <=> H+ + cis,cis-Muconate in the cytosol. 2,5-Dihydro-5-oxofuran-2-acetate lyase (decyclizing) (EC 5.5.1.1), encoded by AO081_RS26290.

superpathway of phospholipid biosynthesis I (bacteria)
- Glycerol-3-phosphate + strcoa => CoA + 1-octadecanoyl-sn-glycerol 3-phosphate in the cytosol. acyl-CoA:sn-glycerol-3-phosphate 1-O-acyltransferase (EC 2.3.1.15), encoded by AO081_RS12975.

Carbon fixation in photosynthetic organisms
- Sedoheptulose 1,7-bisphosphate <=> Glycerone-phosphate + D-Erythrose4-phosphate in the cytosol. Sedoheptulose 1,7-bisphosphate D-glyceraldehyde-3-phosphate-lyase (EC 4.1.2.-, 4.1.2.13), encoded by AO081_RS26800 and AO081_RS08255.
- D-fructose-6-phosphate + Glyceraldehyde3-phosphate <=> D-Xylulose5-phosphate + D-Erythrose4-phosphate in the cytosol. D-Fructose 6-phosphate:D-glyceraldehyde-3-phosphate glycolaldehyde transferase (EC 2.2.1.1), encoded by AO081_RS29645 and AO081_RS11345.

Aminobenzoate degradation
- H2O + Benzamide => NH3 + Benzoate in the cytosol. Acylamide aminohydrolase (EC 3.5.1.4), encoded by AO081_RS14210.
- H2O + 4-Nitrophenyl phosphate => Phosphate + PNP in the cytosol. 4-Nitrophenyl phosphate phosphohydrolase (EC 3.1.3.1, 3.1.3.2, 3.1.3.41), encoded by AO081_RS20780.

Sulfur metabolism
- APS + trdrd => AMP + H+ + Sulfite + trdox in the cytosol. AMP,sulfite:thioredoxin-disulfide oxidoreductase(adenosine-5'-phosphosulfate-forming) (EC 1.8.4.10), encoded by AO081_RS06550.
- 3-phosphoadenylylsulfate + trdrd => Adenosine 3-5-bisphosphate + H+ + Sulfite + trdox in the cytosol. adenosine 3',5'-bisphosphate,sulfite:oxidized-thioredoxin oxidoreductase (3'-phosphoadenosine-5'-phosphosulfate -forming) (EC 1.8.4.8), encoded by AO081_RS06550.

Transport, periplasmatic
- H+ [extracellular space] + Uridine [extracellular space] <=> H+ [cytosol] + Uridine [cytosol]. Uridine permease, encoded by AO081_RS10330.

superoxide radicals degradation
- 2 H+ + 2 O2- => O2 + H2O2 in the cytosol. Superoxide:superoxide oxidoreductase (EC 1.15.1.1), encoded by AO081_RS04120 and AO081_RS04290.

superpathway of chorismate metabolism
- H2O + GTP => Formate + H+ + 7,8-Dihydroneopterin 3'-triphosphate in the cytosol. GTP 7,8-8,9-dihydrolase (EC 3.5.4.16), encoded by AO081_RS06535.
- 1-4-Dihydroxy-2-naphthoate + Farnesylfarnesylgeraniol => CO2 + PPi + 2-Demethylmenaquinol 8 in the cytosol. 1,4-dihydroxy-2-naphthoate octaprenyltransferase (EC 2.5.1.74), no gene assigned.

choline-O-sulfate degradation
- H2O + Choline sulfate => Sulfate + H+ + Choline in the cytosol. Choline sulfate sulfohydrolase (EC 3.1.6.6), encoded by AO081_RS17415 and AO081_RS30385 and AO081_RS29665 and AO081_RS29450 and AO081_RS29460 and AO081_RS27675 and AO081_RS25195 and AO081_RS29820 and AO081_RS28835 and AO081_RS20545 and AO081_RS29745 and AO081_RS28680 and AO081_RS27770 and AO081_RS28270 and AO081_RS29425 and AO081_RS29085 and AO081_RS29860 and AO081_RS29755 and AO081_RS24030 and AO081_RS27715 and AO081_RS28650 and AO081_RS27710 and AO081_RS26520 and AO081_RS29420 and AO081_RS26655 and AO081_RS31400 and AO081_RS28690 and AO081_RS30360 and AO081_RS28390 and AO081_RS28090 and AO081_RS29475 and AO081_RS29220.

Citric Acid Cycle
- Fumarate + Menaquinol 8 <=> Succinate + Menaquinone 8 in the cytosol. fumarate reductase (EC 1.3.99.1), encoded by AO081_RS06890 or (AO081_RS06890 and AO081_RS06895).
- Fumarate + 2-Demethylmenaquinol 8 <=> Succinate + 2-Demethylmenaquinone 8 in the cytosol. fumarate reductase (EC 1.3.99.1), encoded by AO081_RS06890 or (AO081_RS06890 and AO081_RS06895).

Oxidoreduction of electron transfer metabolites
- NADH [cytosol] + 4.5 H+ [cytosol] + Ubiquinone-8 [cytosol] <=> NAD [cytosol] + 3.5 H+ [extracellular space] + Ubiquinol-8 [cytosol]. NADH dehydrogenase (ubiquinone-8 & 3.5 protons) (EC 1.6.5.3), encoded by AO081_RS02505 and AO081_RS10045 and AO081_RS10050 and AO081_RS07305 and AO081_RS07310 and AO081_RS10040 and AO081_RS02500 and AO081_RS10055 and AO081_RS02510 and AO081_RS02515 and AO081_RS31945.

rubber biosynthesis
- Isopentenyldiphosphate + Farnesyldiphosphate => PPi + H+ + trans,trans,cis-Geranylgeranyl diphosphate in the cytosol. Farnesyl diphosphate:Isopentenyl diphosphate farnesyl cistransferase (EC 2.5.1.-), encoded by AO081_RS04150.

Lipid A-core biosynthesis (E. coli K-12)
- 3 H+ + kdo2-lipid a + ADP-L-glycero-D-manno-heptose => ADP + heptosyl-kdo2-lipidA in the cytosol. heptosyltransferase I (LPS core synthesis) (EC 2.4.-.-), no gene assigned.
- ADP-L-glycero-D-manno-heptose + heptosyl-kdo2-lipidA <=> ADP + heptosyl-heptosyl-kdo2-lipidA in the cytosol. heptosyltransferase II (LPS core synthesis) (EC 2.-.-.-), encoded by AO081_RS10995 and AO081_RS10370.

Lipids
- NADH + H+ + (2E)-Hexadecenoyl-CoA => NAD + Palmitoyl-CoA in the cytosol. acyl-CoA dehydrogenase (hexadecanoyl-CoA), encoded by AO081_RS03060.

ATP biosynthesis
- ADP [cytosol] + Phosphate [cytosol] + 4 H+ [extracellular space] <=> H2O [cytosol] + ATP [cytosol] + 3 H+ [cytosol]. F(1)-ATPase (EC 3.6.3.14, 7.1.2.2), encoded by AO081_RS01600 and AO081_RS01200 and AO081_RS01195 and AO081_RS01595.

adenosylcobalamin biosynthesis II (aerobic)
- S-Adenosyl-L-methionine + UroporphyrinogenIII <=> S-Adenosyl-homocysteine + H+ + Precorrin 1 in the cytosol. S-adenosyl-L-methionine:uroporphyrinogen-III C-methyltransferase (EC 2.1.1.107), encoded by AO081_RS28025 and AO081_RS25010.
- S-Adenosyl-L-methionine + Precorrin 1 <=> S-Adenosyl-homocysteine + Precorrin 2 in the cytosol. S-adenosyl-L-methionine:precorrin-1 C-methyltransferase (EC 2.1.1.107), encoded by AO081_RS28025 and AO081_RS25010.

D-Alanine metabolism
- L-Alanine <=> D-Alanine in the cytosol. alanine racemase (EC 5.1.1.1), encoded by AO081_RS26350 and AO081_RS02420.
- ATP + 2 D-Alanine => ADP + Phosphate + H+ + Ala-Ala in the cytosol. D-AlanineD-Alanine ligase (ADP-forming) (EC 6.3.2.4), no gene assigned.

superpathway of methylglyoxal degradation
- D-Lactate + Ubiquinone-8 => Pyruvate + Ubiquinol-8 in the cytosol. D-lactate dehydrogenase (EC 1.1.-.-, 1.1.2.4, 1.1.5.-), encoded by AO081_RS13420.

aerobic respiration I (cytochrome c)
- NADH + H+ + Ubiquinone-8 => NAD + Ubiquinol-8 in the cytosol. dihydronicotinamide adenine dinucleotide-coenzyme Q reductase (EC 1.6.5.2, 1.6.5.3, 1.6.5.9), encoded by AO081_RS08400.
- Succinate + Ubiquinone-8 <=> Fumarate + Ubiquinol-8 in the cytosol. fumarate reductase complex (i.e. FRD, involved in anaerobic respiration, repressed in aerobic respiration) (EC 1.3.5.1, 1.3.99.1), encoded by AO081_RS06890 or (AO081_RS06890 and AO081_RS06895).

Synthesis and degradation of ketone bodies
- HMG-CoA <=> Acetyl-CoA + Acetoacetate in the cytosol. (S)-3-hydroxy-3-methylglutaryl-CoA acetoacetate-lyase (acetyl-CoA-forming) (EC 4.1.3.4), encoded by AO081_RS06900.
- Succinyl-CoA + Acetoacetate <=> Succinate + Acetoacetyl-CoA in the cytosol. succinyl-CoA:acetoacetate CoA-transferase (EC 2.8.3.5), encoded by AO081_RS09090 or AO081_RS09085.

enterobacterial common antigen biosynthesis
- UDP-N-acetylglucosamine + Undecaprenylphosphate <=> UMP + Undecaprenyl diphospho N-acetyl-glucosamine in the cytosol. UDP-N-acetyl-D-glucosamine:undecaprenyl-phosphate N-acetyl-D-glucosamine phosphotransferase (EC 2.7.8.33), encoded by AO081_RS13840 and AO081_RS12645.

Transport, extracellular
- Phosphate [extracellular space] + 3 Na+ [extracellular space] <=> Phosphate [cytosol] + 3 Na+ [cytosol]. phosphate transport in/out via three Na+ symporter (EC 2.A.58.-.-), encoded by AO081_RS02300 and AO081_RS02265.
- Ca2+ [extracellular space] + H+ [cytosol] => Ca2+ [cytosol] + H+ [extracellular space]. calcium transport in/out via proton antiporter (EC 2.A.19.-.-), no gene assigned.

pyruvate fermentation to hexanol (engineered)
- NADH + H+ + (2E)-Hexenoyl-CoA => NAD + Hexanoyl-CoA in the cytosol. trans-2-hexenoyl-CoA  reductase (NAD+) (EC 1.3.1.44), encoded by AO081_RS03060.

long-chain fatty acid activation
- ATP + CoA + ocdca => PPi + AMP + H+ + strcoa in the cytosol. acyl-coenzyme A ligase (EC 6.2.1.3), encoded by AO081_RS06420 and AO081_RS06905 and AO081_RS15290 and AO081_RS10535 and AO081_RS10420 and AO081_RS16555 and AO081_RS03750.
- ATP + CoA + Myristic acid => PPi + AMP + H+ + Myristoyl-CoA in the cytosol. acyl-coenzyme A ligase (EC 6.2.1.3), encoded by AO081_RS06420 and AO081_RS15290 and AO081_RS06905 and AO081_RS10535 and AO081_RS10420 and AO081_RS16555 and AO081_RS03750.

Valine, leucine, and isoleucine metabolism
- NAD + 3-Hydroxyisobutyrate <=> NADH + H+ + 3-Oxo-2-methylpropanoate in the cytosol. 3-Hydroxy-2-methylpropanoate:NAD+ oxidoreductase (EC 1.1.1.31), encoded by AO081_RS03050.
- NAD + 2-Isopropylmalate => NADH + CO2 + 4MOP in the cytosol. 3-isopropylmalate dehydrogenase, no gene assigned.

Carbon fixation pathways in prokaryotes
- Fumarate + FADH2 => FAD + Succinate + H+ in the cytosol. Succinate:(acceptor) oxidoreductase (EC 1.3.99.1), encoded by AO081_RS06890 and AO081_RS06895.

Glycerolipid metabolism
- NAD + Glycerol <=> NADH + H+ + D-Glyceraldehyde in the cytosol. Glycerol:NAD+ oxidoreductase (EC 1.1.1.-, 1.1.1.1, 1.1.1.21), encoded by AO081_RS25725 and AO081_RS29545.
- H2O + NAD + D-Glyceraldehyde => NADH + 2 H+ + Glycerate in the cytosol. D-Glyceraldehyde:NAD+ oxidoreductase (EC 1.2.1.3), encoded by AO081_RS26820 and AO081_RS05130 and AO081_RS09695.

superpathway of cytosolic glycolysis (plants), pyruvate dehydrogenase and TCA cycle
- NAD + CoA + 2-Oxoglutarate <=> NADH + CO2 + Succinyl-CoA in the cytosol. 2-Oxoglutarate dehydrogenase complex (EC 1.2.1.M9, 1.2.4.2, 1.8.1.4), encoded by AO081_RS03245 or AO081_RS03235 or AO081_RS03240.

Channel-type facilitator
- H+ [extracellular space] + K+ [cytosol] <=> H+ [cytosol] + K+ [extracellular space]. potassium transport out via proton antiport (EC 2.A.37.-.-), encoded by AO081_RS04435 or AO081_RS01155 or AO081_RS01160.

Styrene degradation
- H2O + Acrylamide => NH3 + Acrylate in the cytosol. AMID5 (EC 3.5.1.4), encoded by AO081_RS14210.

trehalose biosynthesis I
- UDP-glucose + D-glucose-6-phosphate <=> UDP + Trehalose 6-phosphate in the cytosol. UDPglucose:D-glucose-6-phosphate 1-alpha-D-glucosyltransferase (EC 2.4.1.15), encoded by AO081_RS13580.

Nucleotide Metabolism
- AMP + Triphosphate <=> ADP + PPi in the cytosol. adenylate kinase (Inorganic triphosphate), encoded by AO081_RS03990.

superpathway of histidine, purine, and pyrimidine biosynthesis
- S-Dihydroorotate + Ubiquinone-8 => Orotate + Ubiquinol-8 in the cytosol. (S)-dihydroorotate:quinone oxidoreductase (EC 1.3.3.1, 1.3.5.2), encoded by AO081_RS06330.

Transport, Outer Membrane Porin
- K+ [extracellular space] <=> K+ [cytosol]. Potassium uptake (EC 1.A.1.-.-), encoded by AO081_RS01225 and AO081_RS26405 and AO081_RS10760 and AO081_RS27195 and AO081_RS26465 and AO081_RS23340.

sedoheptulose bisphosphate bypass
- ATP + Sedoheptulose7-phosphate <=> ADP + H+ + Sedoheptulose 1,7-bisphosphate in the cytosol. ATP:Sedoheptulose 7-phosphate 1-phosphotransferase (EC 2.7.1.11), encoded by AO081_RS23065 and AO081_RS11445 and AO081_RS07650.

Fatty acid activation
- ATP + CoA + octadecenoate => PPi + AMP + Octadecenoyl-CoA in the cytosol. fatty-acid--CoA ligase (octadecenoate), encoded by AO081_RS06420 and AO081_RS15290 and AO081_RS06905 and AO081_RS10535 and AO081_RS03750 and AO081_RS16555 and AO081_RS10420.

Threonine and Lysine Metabolism
- NADPH + NH3 + 2 H+ + tetrahydrodipicolinate => NADP + meso-2,6-Diaminopimelate in the cytosol. diaminopimelate dehydrogenase, no gene assigned.

Teichoic acid biosynthesis
- Isopentenyldiphosphate + all-trans-Hexaprenyl diphosphate => PPi + H+ + all-trans-Heptaprenyl diphosphate in the cytosol. trans-hexaprenyltranstransferase (EC 2.5.1.-, 2.5.1.30), no gene assigned.

Toluene degradation
- H2O + NADP + p-Hydroxybenzaldehyde => NADPH + 2 H+ + 4-Hydroxybenzoate in the cytosol. 4-Hydroxybenzaldehyde:NADP+ oxidoreductase (EC 1.2.1.7), no gene assigned.

L-lysine biosynthesis I
- Pyruvate + L-Aspartate4-semialdehyde => 2 H2O + H+ + Dihydrodipicolinate in the cytosol. L-Aspartate-4-semialdehyde hydro-lyase (adding pyruvate and cyclizing) (EC 4.2.1.52), no gene assigned.

1,3-propanediol biosynthesis (engineered)
- D-Glucose [extracellular space] + H+ [extracellular space] => D-Glucose [cytosol] + H+ [cytosol]. D-glucose transport in via proton symport, no gene assigned.

Fatty acid synthesis
- 16 NADPH + 15 H+ + Acetoacetyl-ACP + 7 Malonyl-acyl-carrierprotein- => 8 H2O + 16 NADP + 7 CO2 + 7 ACP + Octadecanoyl-ACP in the cytosol. Fatty acid biosynthesis (n-C18:0), no gene assigned.